Organism: Roseovarius nanhaiticus. Proteins placed by automatic annotation (unreviewed entries).

Sub-pathway: AMP from IMP
Step 1 of 2: adenylosuccinate synthase (EC 6.3.4.4). Genes: purA (SAMN05421666_2742, A0A1N7HCQ8)
  IMP + L-aspartate + GTP = N(6)-(1,2-dicarboxyethyl)-AMP + GDP + phosphate + 2 H(+) [RHEA:15753]
Step 2 of 2: adenylosuccinate lyase (EC 4.3.2.2). Genes: SAMN05421666_0852 (A0A1N7F956)
  N(6)-(1,2-dicarboxyethyl)-AMP = fumarate + AMP [RHEA:16853]
  (2S)-2-[5-amino-1-(5-phospho-beta-D-ribosyl)imidazole-4-carboxamido]succinate = 5-amino-1-(5-phospho-beta-D-ribosyl)imidazole-4-carboxamide + fumarate [RHEA:23920]

Pathway: AMP biosynthesis via de novo pathway (purine metabolism) in Roseovarius nanhaiticus.
